Glycerolipid metabolism - Frigidibacter mobilis
KEGG pathway daa00561
Organism: Frigidibacter mobilis (Prokaryotes > Bacteria > Alphaproteobacteria > Frigidibacter)
Derived from the reference map by orthology, which does not show that the pathway is active here.
Class: Metabolism > Lipid metabolism

[Reactions]
* 1-Acyl-sn-glycerol 3-phosphate => Phosphatidate. Phosphatidate + CoA <=> 1-Acyl-sn-glycerol 3-phosphate + Acyl-CoA (R02241, EC 2.3.1.51). Catalysed by 1-acyl-sn-glycerol-3-phosphate acyltransferase: AKL17_0173.
* UDP-glucose => UDP-6-sulfoquinovose. UDP-glucose + Sulfite <=> UDP-6-sulfoquinovose + H2O (R05775, EC 3.13.1.1). Catalysed by UDP-sulfoquinovose synthase: AKL17_0270.
* Glycerol => sn-Glycerol 3-phosphate. ATP + Glycerol <=> ADP + sn-Glycerol 3-phosphate (R00847, EC 2.7.1.30). Catalysed by glycerol kinase: AKL17_1177, AKL17_2067.
* Acyl phosphate + sn-Glycerol 3-phosphate => 1-Acyl-sn-glycerol 3-phosphate. Acyl phosphate + sn-Glycerol 3-phosphate <=> 1-Acyl-sn-glycerol 3-phosphate + Orthophosphate (R12241, EC 2.3.1.275). Catalysed by acyl phosphate:glycerol-3-phosphate acyltransferase: AKL17_4218.
* 1,2-Diacyl-sn-glycerol => 1,2-Diacyl-3-alpha-D-glucosyl-sn-glycerol. UDP-glucose + 1,2-Diacyl-sn-glycerol <=> UDP + 1,2-Diacyl-3-alpha-D-glucosyl-sn-glycerol (R10850, EC 2.4.1.337). Catalysed by 1,2-diacylglycerol 3-alpha-glucosyltransferase: AKL17_2545.
* D-Glyceraldehyde <=> D-Glycerate. D-Glyceraldehyde + NAD+ + H2O <=> D-Glycerate + NADH + H+ (R01752, EC 1.2.1.3). Catalysed by aldehyde dehydrogenase (NAD+): AKL17_3216, AKL17_4669, AKL17_1124, AKL17_0827, AKL17_3300, AKL17_3304, AKL17_4360.
* D-Glycerate => 2-Phospho-D-glycerate. D-Glycerate + ATP <=> 2-Phospho-D-glycerate + ADP (R08572, EC 2.7.1.165). Catalysed by glycerate 2-kinase: AKL17_3189, AKL17_1644.
* Acyl-[acyl-carrier protein] => Acyl phosphate. Acyl-[acyl-carrier protein] + Orthophosphate <=> Acyl phosphate + Acyl-carrier protein (R12240, EC 2.3.1.274). Catalysed by phosphate acyltransferase: AKL17_2501.
